Phosphatidylethanolamine biosynthesis in Aidingimonas halophila

Class: Phospholipid metabolism. Proteins placed by automatic annotation (unreviewed entries).

Sub-pathway: phosphatidylethanolamine from CDP-diacylglycerol
Step 2 of 2: phosphatidylserine decarboxylase (EC 4.1.1.65). Genes: psd (SAMN05443545_101266, A0A1H2RBN7)
  a 1,2-diacyl-sn-glycero-3-phospho-L-serine + H(+) = a 1,2-diacyl-sn-glycero-3-phosphoethanolamine + CO2 [RHEA:20828]
